A KEGG organism pathway
Organism: Neobacillus oceani (Prokaryotes > Bacteria > Bacilli > Neobacillus)
Projected from a reference pathway through KEGG orthologs, so not all of it need apply to this organism.
Only part of this genome's gene assignments is listed here.

Reaction sequence 1
1. Pyruvate + Thiamin diphosphate => 2-(alpha-Hydroxyethyl)thiamine diphosphate. Pyruvate + Thiamin diphosphate <=> 2-(alpha-Hydroxyethyl)thiamine diphosphate + CO2 (R00014, EC 1.2.4.1). Catalysed by pyruvate dehydrogenase E1 component subunit alpha: pdhA (V1499_08570), pdhA (V1499_12150); pyruvate dehydrogenase E1 component subunit beta: V1499_12155.
2. 2-(alpha-Hydroxyethyl)thiamine diphosphate + Enzyme N6-(lipoyl)lysine <=> [Dihydrolipoyllysine-residue acetyltransferase] S-acetyldihydrolipoyllysine + Thiamin diphosphate (R03270, EC 1.2.4.1). Catalysed by pyruvate dehydrogenase E1 component subunit alpha: pdhA; pyruvate dehydrogenase E1 component subunit beta: V1499_12155.
3. [Dihydrolipoyllysine-residue acetyltransferase] S-acetyldihydrolipoyllysine => Acetyl-CoA + Enzyme N6-(dihydrolipoyl)lysine. Acetyl-CoA + Enzyme N6-(dihydrolipoyl)lysine <=> CoA + [Dihydrolipoyllysine-residue acetyltransferase] S-acetyldihydrolipoyllysine (R02569, EC 2.3.1.12). Catalysed by pyruvate dehydrogenase E2 component (dihydrolipoyllysine-residue acetyltransferase): V1499_12160.
- Alternative to steps 1-3: Pyruvate => Acetyl-CoA. Pyruvate + CoA + NAD+ <=> Acetyl-CoA + CO2 + NADH + H+ (R00209, EC 1.2.1.104). Catalysed by pyruvate dehydrogenase E1 component subunit alpha: pdhA; pyruvate dehydrogenase E1 component subunit beta: V1499_12155; dihydrolipoyl dehydrogenase: V1499_12165; pyruvate dehydrogenase E2 component (dihydrolipoyllysine-residue acetyltransferase): V1499_12160.
4. Enzyme N6-(dihydrolipoyl)lysine <=> Enzyme N6-(lipoyl)lysine. Enzyme N6-(dihydrolipoyl)lysine + NAD+ <=> Enzyme N6-(lipoyl)lysine + NADH + H+ (R07618, EC 1.8.1.4). Catalysed by dihydrolipoyl dehydrogenase: V1499_12165.

Reaction sequence 2
1. Glycine + Lipoylprotein <=> [Protein]-S8-aminomethyldihydrolipoyllysine + CO2 (R03425, EC 1.4.4.2). Catalysed by glycine cleavage system P protein (glycine dehydrogenase) subunit 1: gcvPA (V1499_14685), gcvPA (V1499_18445).
2. [Protein]-S8-aminomethyldihydrolipoyllysine + Tetrahydrofolate <=> Dihydrolipoylprotein + 5,10-Methylenetetrahydrofolate + Ammonia (R04125, EC 2.1.2.10). Catalysed by glycine cleavage system T protein (aminomethyltransferase): gcvT (V1499_14690).
3. Dihydrolipoylprotein <=> Lipoylprotein. Dihydrolipoylprotein + NAD+ <=> Lipoylprotein + NADH + H+ (R03815, EC 1.8.1.4). Catalysed by dihydrolipoyl dehydrogenase: V1499_12165.
4. From the substrate of step 2: Glycine + Tetrahydrofolate => Ammonia + 5,10-Methylenetetrahydrofolate. Glycine + Tetrahydrofolate + NAD+ <=> 5,10-Methylenetetrahydrofolate + Ammonia + CO2 + NADH + H+ (R01221, EC 1.4.1.27). Catalysed by glycine cleavage system P protein (glycine dehydrogenase) subunit 1: gcvPA; dihydrolipoyl dehydrogenase: V1499_12165; glycine cleavage system T protein (aminomethyltransferase): gcvT; glycine cleavage system H protein: gcvH (V1499_17610).

Reaction sequence 3 (genes listed for only part of it)
1. Octanoyl-[acp] => [Lipoyl-carrier protein E2]-N6-octanoyl-L-lysine. Reaction R12427.
2. [Lipoyl-carrier protein E2]-N6-octanoyl-L-lysine => Enzyme N6-(dihydrolipoyl)lysine. [Lipoyl-carrier protein E2]-N6-octanoyl-L-lysine + [Fe-S] cluster scaffold protein carrying a [4Fe-4S]2+ cluster + 2 S-Adenosyl-L-methionine + 2 Reduced [2Fe-2S] ferredoxin + 8 H+ <=> Enzyme N6-(dihydrolipoyl)lysine + [Fe-S] cluster scaffold protein + 2 Hydrogen sulfide + 4 Fe2+ + 2 L-Methionine + 2 5'-Deoxyadenosine + 2 Oxidized [2Fe-2S] ferredoxin (R12423, EC 2.8.1.8). Catalysed by lipoyl synthase: lipA (V1499_17480).
3. From the substrate of step 1: Octanoyl-[acp] => [Glycine cleavage system H]-N6-octanoyl-L-lysine. Reaction R12428.
4. [Glycine cleavage system H]-N6-octanoyl-L-lysine => Dihydrolipoylprotein. [Glycine cleavage system H]-N6-octanoyl-L-lysine + [Fe-S] cluster scaffold protein carrying a [4Fe-4S]2+ cluster + 2 S-Adenosyl-L-methionine + 2 Reduced [2Fe-2S] ferredoxin + 8 H+ <=> Dihydrolipoylprotein + [Fe-S] cluster scaffold protein + 2 Hydrogen sulfide + 4 Fe2+ + 2 L-Methionine + 2 5'-Deoxyadenosine + 2 Oxidized [2Fe-2S] ferredoxin (R12424, EC 2.8.1.8). Catalysed by lipoyl synthase: lipA.

Name of this pathway: Lipoic acid metabolism - Neobacillus oceani
KEGG pathway noce00785
Class: Metabolism > Metabolism of cofactors and vitamins

Modules complete in this genome
- Pyruvate oxidation, pyruvate => acetyl-CoA (M00307)
- Lipoic acid biosynthesis, animals and bacteria, octanoyl-ACP => dihydrolipoyl-H => dihydrolipoyl-E2 (M00883)
